AGORA2 Roseomonas cervicalis ATCC 49957: Ascorbate and aldarate metabolism
Organism: Roseomonas cervicalis ATCC 49957
3 reactions and 3 genes.

- L-Arabinonate ⇌ 2-Dehydro-3-deoxy-L-pentonate + H2O in the cytosol. L-Arabinonate hydro-lyase (EC 4.2.1.25), encoded by HMPREF0731_RS16745.
- 2-Dehydro-3-deoxy-L-pentonate → 2,5-Dioxopentanoate + H2O in the cytosol. 2-Dehydro-3-deoxy-L-arabinonate hydro-lyase (EC 4.2.1.43), encoded by HMPREF0731_RS16750.
- 5-Dehydro-4-deoxy-D-glucarate + H+ → 2,5-Dioxopentanoate + CO2 + H2O in the cytosol. 5-Dehydro-4-deoxy-D-glucarate hydro-lyase (decarboxylating), irreversible, encoded by HMPREF0731_RS14645.